L-alanine degradation via transaminase pathway in Kingdonia uniflora

Class: Amino-acid degradation. Proteins placed by automatic annotation (unreviewed entries).

Sub-pathway: pyruvate from L-alanine
Step 1 of 1: glycine transaminase (EC 2.6.1.4); alanine--glyoxylate transaminase (EC 2.6.1.44). Genes: GIB67_030792 (A0A7J7L397)
  glycine + 2-oxoglutarate = glyoxylate + L-glutamate [RHEA:14089]
  glyoxylate + L-alanine = glycine + pyruvate [RHEA:24248]

Not placed at a step:
Other members. Genes: GIB67_013242 (A0A7J7NST9)
